L-isoleucine biosynthesis in Christiangramia flava JLT2011

Class: Amino-acid biosynthesis. Proteins placed by automatic annotation (unreviewed entries).

Sub-pathway: 2-oxobutanoate from L-threonine
Step 1 of 1: threonine ammonia-lyase (EC 4.3.1.19). Genes: ilvA (GRFL_0172, A0A1L7HZX1)
  L-threonine = 2-oxobutanoate + NH4(+) [RHEA:22108]

Sub-pathway: L-isoleucine from 2-oxobutanoate
Step 1 of 4: acetolactate synthase (EC 2.2.1.6). Genes: GRFL_0174 (A0A1L7HZX7), GRFL_0175 (A0A1L7HZX8)
  2 pyruvate + H(+) = (2S)-2-acetolactate + CO2 [RHEA:25249]
Step 2 of 4: ketol-acid reductoisomerase (NADP(+)) (EC 1.1.1.86); ketol-acid reductoisomerase [NAD(P)(+)] (EC 1.1.1.383). Genes: ilvC (GRFL_0173, A0A1L7HZX4)
  (2R)-2,3-dihydroxy-3-methylbutanoate + NADP(+) = (2S)-2-acetolactate + NADPH + H(+) [RHEA:22068]
  (2R,3R)-2,3-dihydroxy-3-methylpentanoate + NADP(+) = (S)-2-ethyl-2-hydroxy-3-oxobutanoate + NADPH + H(+) [RHEA:13493]
Step 3 of 4: dihydroxy-acid dehydratase (EC 4.2.1.9). Genes: ilvD (GRFL_0176, A0A1L7HZZ5)
  (2R,3R)-2,3-dihydroxy-3-methylpentanoate = (S)-3-methyl-2-oxopentanoate + H2O [RHEA:27694]
  (2R)-2,3-dihydroxy-3-methylbutanoate = 3-methyl-2-oxobutanoate + H2O [RHEA:24809]
Step 4 of 4: branched-chain-amino-acid transaminase (EC 2.6.1.42). Genes: GRFL_2327 (A0A1L7I627)
  L-isoleucine + 2-oxoglutarate = (S)-3-methyl-2-oxopentanoate + L-glutamate [RHEA:24801]
  L-valine + 2-oxoglutarate = 3-methyl-2-oxobutanoate + L-glutamate [RHEA:24813]
  L-leucine + 2-oxoglutarate = 4-methyl-2-oxopentanoate + L-glutamate [RHEA:18321]
